Glycolysis in Streptomyces klenkii

Class: Carbohydrate degradation. Proteins placed by automatic annotation (unreviewed entries).

Sub-pathway: D-glyceraldehyde 3-phosphate and glycerone phosphate from D-glucose
Step 2 of 4: glucose-6-phosphate isomerase (EC 5.3.1.9). Genes: pgi (D7231_07275, A0A3B0BTK4)
  alpha-D-glucose 6-phosphate = beta-D-fructose 6-phosphate [RHEA:11816]
Step 3 of 4: diphosphate--fructose-6-phosphate 1-phosphotransferase (EC 2.7.1.90). Genes: pfp (D7231_08065, A0A3B0BSK3)
  beta-D-fructose 6-phosphate + diphosphate = beta-D-fructose 1,6-bisphosphate + phosphate + H(+) [RHEA:13613]
Step 3 of 4: 6-phosphofructokinase (EC 2.7.1.11). Genes: pfkA (D7231_21995, A0A3B0B542), pfkA (D7231_05565, A0A3B0BVT9)
  beta-D-fructose 6-phosphate + ATP = beta-D-fructose 1,6-bisphosphate + ADP + H(+) [RHEA:16109]
Step 4 of 4: fructose-bisphosphate aldolase (EC 4.1.2.13). Genes: D7231_10255 (A0A3B0BNR2)
  beta-D-fructose 1,6-bisphosphate = D-glyceraldehyde 3-phosphate + dihydroxyacetone phosphate [RHEA:14729]

Sub-pathway: D-glyceraldehyde 3-phosphate from glycerone phosphate
Step 1 of 1: triose-phosphate isomerase (EC 5.3.1.1). Genes: tpiA (D7231_07290, A0A3B0BSL1)
  D-glyceraldehyde 3-phosphate = dihydroxyacetone phosphate [RHEA:18585]

Sub-pathway: pyruvate from D-glyceraldehyde 3-phosphate
Step 2 of 5: phosphoglycerate kinase (EC 2.7.2.3). Genes: pgk (D7231_07295, A0A3B0BQZ8)
  (2R)-3-phosphoglycerate + ATP = (2R)-3-phospho-glyceroyl phosphate + ADP [RHEA:14801]
Step 3 of 5: phosphoglycerate mutase (2,3-diphosphoglycerate-dependent) (EC 5.4.2.11); phosphoglycerate mutase (2,3-diphosphoglycerate-independent) (EC 5.4.2.12). Genes: gpmA (D7231_21330, A0A3B0BDI2)
  (2R)-2-phosphoglycerate = (2R)-3-phosphoglycerate [RHEA:15901]
Step 4 of 5: phosphopyruvate hydratase (EC 4.2.1.11). Genes: eno (D7231_19720, A0A3B0BGJ0), eno (D7231_01435, A0A3B0BVL8)
  (2R)-2-phosphoglycerate = phosphoenolpyruvate + H2O [RHEA:10164]
Step 5 of 5: pyruvate kinase (EC 2.7.1.40). Genes: pyk (D7231_07540, A0A3B0BQY0), pyk (D7231_05550, A0A3B0BT36)
  pyruvate + ATP = phosphoenolpyruvate + ADP + H(+) [RHEA:18157]
